Organism: Arachis ipaensis
Source: PlantRegMap
Method: promoter scan with the factor's binding motif, no further support

Genes with the motif in their promoter (629):
Araip.P4XDD Araip.V65E2 Araip.B2LMJ Araip.X2R77 Araip.LH3AA Araip.6T28M Araip.LEG4Y Araip.XIC7H Araip.GT6PV Araip.59DBM Araip.9DU57 Araip.N2KGW Araip.13JW6 Araip.IQE81 Araip.G25KD Araip.RV5A3 Araip.BU6TS Araip.PU762 Araip.D1F84 Araip.AZU58 Araip.Y59VX Araip.979QS Araip.QHP7R Araip.91PAH Araip.MKR00
Araip.79P5T Araip.ST2M3 Araip.PRH99 Araip.592E0 Araip.H5M7Y Araip.A19V6 Araip.MW2PE Araip.KTV0I Araip.EPT93 Araip.VS3LK Araip.G7917 Araip.CG1I7 Araip.6N3M4 Araip.AH7CK Araip.G6RF9 Araip.9J95X Araip.W50YA Araip.DX3JC Araip.GB84D Araip.2KA48 Araip.YX9DS Araip.GFH66 Araip.VR1QG Araip.HTH39 Araip.3JL2M
Araip.97YGM Araip.A7YYP Araip.97J70 Araip.QB1DK Araip.0B3AI Araip.A6R8X Araip.RL3D3 Araip.SSD92 Araip.2U64E Araip.I4KCL Araip.D61U9 Araip.26VYY Araip.FRS9U Araip.GK73E Araip.8N9TN Araip.45GIV Araip.H7NN5 Araip.F1IT3 Araip.LK5X5 Araip.Q04NU Araip.A8W92 Araip.14LC2 Araip.7DL1X Araip.KG95D Araip.5XH6P
Araip.51HQM Araip.9FB0S Araip.KB117 Araip.VBD8A Araip.B2X3C Araip.SW2WM Araip.R9V2R Araip.YG11K Araip.LH5JH Araip.L2Y6E Araip.8X2JQ Araip.SDR89 Araip.8U122 Araip.59E1I Araip.7Q6WT Araip.E6Y7U Araip.Y0KXG Araip.77C94 Araip.89MN9 Araip.3GQ6X Araip.IRX6E Araip.QG9WY Araip.56520 Araip.FUG1X Araip.0MH49
Araip.40836 Araip.8N9UM Araip.VB2WC Araip.KBB4W Araip.4RK0C Araip.83XH1 Araip.TUN73 Araip.9GH9C Araip.95H9I Araip.64A0F Araip.D8IN0 Araip.EMZ9F Araip.8B0QG Araip.V9Y8M Araip.IZH0X Araip.Z2XC8 Araip.FRN81 Araip.A136V Araip.XEW6D Araip.AB8CC Araip.7RL7S Araip.D3STF Araip.VGA2E Araip.SAR5G Araip.YZ09I
Araip.2TI5X Araip.LN4NS Araip.YK85W Araip.VLM33 Araip.JM9E8 Araip.RQV81 Araip.CF3L2 Araip.F31M9 Araip.79B36 Araip.IB3M3 Araip.6T797 Araip.V5W4F Araip.0LA9D Araip.44XZH Araip.V8WFA Araip.FB3GC Araip.F41IP Araip.VQR5Z Araip.8PX5J Araip.H4UE8 Araip.64GPS Araip.QZY7W Araip.0B03Z Araip.A8CV7 Araip.K6C8R
Araip.CEW5G Araip.J92VB Araip.CK1WK Araip.TV5CN Araip.ZJW3N Araip.VLM2P Araip.4R6MD Araip.QM4D8 Araip.GQE2Q Araip.SWG9K Araip.YDM5F Araip.Y5VT5 Araip.E5A7U Araip.G4R7M Araip.GPL58 Araip.YFN5K Araip.FN82I Araip.5GL4I Araip.4XG6H Araip.S3E5L Araip.UFN92 Araip.LXT0U Araip.82PF2 Araip.1VF25 Araip.0979J
Araip.LP1HW Araip.J10A3 Araip.7PH8V Araip.Q45TT Araip.CKV7I Araip.RL5KC Araip.R2S8V Araip.KR9JU Araip.5HW0A Araip.Q3IAU Araip.A15RC Araip.E6LFC Araip.KET4P Araip.1Q2JA Araip.36XSB Araip.1G97J Araip.YA3QS Araip.Q8AGF Araip.TXX9M Araip.2M4BL Araip.11PFA Araip.EYI9E Araip.BQ1Z4 Araip.G638T Araip.K7V9T
Araip.GJ1P7 Araip.2H48V Araip.G4TIU Araip.U0GR3 Araip.6M41J Araip.3V2GW Araip.654K0 Araip.KHL6Q Araip.L1W7A Araip.EI20A Araip.5W8ET Araip.HG5A7 Araip.A89BM Araip.HQ2S1 Araip.9H0PH Araip.JBD8B Araip.VWL5T Araip.C2ULI Araip.D9SLZ Araip.K5C49 Araip.PF1C2 Araip.R8KQ6 Araip.5UU1Z Araip.ZKK01 Araip.24XA5
Araip.Z8I6B Araip.30GLH Araip.R3TVX Araip.Q8Y00 Araip.13WQP Araip.EM5UC Araip.5CZ5R Araip.HG9KX Araip.C9KG4 Araip.4D1A3 Araip.Z436N Araip.M24K1 Araip.7B5M6 Araip.ADX57 Araip.K5C2Q Araip.3Q02H Araip.QL6DD Araip.C2IR4 Araip.Z0Z1W Araip.FD24R Araip.WVF03 Araip.UP6YE Araip.238GJ Araip.2EL0K Araip.YR10J
Araip.BCA1E Araip.BP4Q3 Araip.W2VCR Araip.D23TI Araip.M2G59 Araip.ID7EL Araip.60E4I Araip.12NAS Araip.368C7 Araip.BC99A Araip.LLM72 Araip.Q9Z8Q Araip.M6WYG Araip.CN0DQ Araip.I5GFF Araip.HM1IB Araip.S90CY Araip.V0CRV Araip.3F17M Araip.08S2Q Araip.YN359 Araip.G6LPB Araip.W6MII Araip.KF3PU Araip.UR767
Araip.028PN Araip.8YC3H Araip.A1KCE Araip.ZHF3G Araip.BT0Z2 Araip.I5C6F Araip.FXK0T Araip.RLH6J Araip.42YMV Araip.71FLX Araip.7JX0P Araip.6G6LV Araip.36VF9 Araip.FS20H Araip.S2799 Araip.WTK6N Araip.9A5TA Araip.CFK5T Araip.IX7PR Araip.YL5BM Araip.LB4AY Araip.5TZ8A Araip.DXB8W Araip.7NS8Z Araip.F3I8X
Araip.0EQ2M Araip.AUW90 Araip.EI203 Araip.PN75Z Araip.Q1BR2 Araip.4Z7UA Araip.FW1RB Araip.RZ6EX Araip.C3PGN Araip.V0N49 Araip.XMZ0V Araip.77NJ9 Araip.T39JA Araip.C2Z2B Araip.0QC6N Araip.ZUH2K Araip.02D91 Araip.L6D2T Araip.QXI8C Araip.LIR2P Araip.5FF6E Araip.1ZF2P Araip.GH0HA Araip.ZAA0B Araip.F1S86
Araip.TFM3T Araip.3S8CW Araip.L6GE9 Araip.IPY69 Araip.5V782 Araip.T4DB2 Araip.KDH9N Araip.5XV5W Araip.US3VF Araip.XY6DA Araip.T9DPL Araip.S30HQ Araip.31UJ1 Araip.G36CR Araip.A502G Araip.ZRN6A Araip.CJ6VB Araip.TR541 Araip.KW08V Araip.QBI38 Araip.KDK3N Araip.KLW2M Araip.6L514 Araip.V92QN Araip.ZI03B
Araip.552Z9 Araip.66UNV Araip.JRS7H Araip.UAV2U Araip.3U1UA Araip.T8VVL Araip.DF1A3 Araip.2G3MC Araip.3761T Araip.M26X6 Araip.UBH20 Araip.0DI0L Araip.JMT6I Araip.T2M3M Araip.AH9TM Araip.43LHD Araip.TH5HB Araip.86CKP Araip.7W39E Araip.B0EU0 Araip.J5AML Araip.Y8I19 Araip.8B2K9 Araip.SV63U Araip.7D21N
Araip.I61KS Araip.TPC1P Araip.FK91Q Araip.BSM4X Araip.Q6KXG Araip.3AC4F Araip.Z8TBD Araip.857NG Araip.LUC9A Araip.EUC7E Araip.D6MMB Araip.4I5XE Araip.TH1R0 Araip.B4VYR Araip.K8YNW Araip.DR42I Araip.LE5CL Araip.VFX46 Araip.4P9VE Araip.YC5SB Araip.2H9N2 Araip.SD97E Araip.Q7NIN Araip.C109S Araip.PCQ6A
Araip.44X2I Araip.B85JU Araip.BQ40M Araip.5TZ98 Araip.QH8J7 Araip.99S5V Araip.Q3H82 Araip.L2VNX Araip.EJ51N Araip.59ZT3 Araip.X8EK5 Araip.9BH7J Araip.MFA1G Araip.P5Z86 Araip.MQ5YK Araip.YKY6M Araip.U9F5Y Araip.QQY9N Araip.VUD15 Araip.H5056 Araip.3J2SA Araip.UDY7U Araip.C9RNZ Araip.661VQ Araip.SXZ2P
Araip.564H9 Araip.ZS7LJ Araip.WQE9Q Araip.99RBU Araip.YHU92 Araip.EZD0N Araip.F7QJH Araip.6D8Q6 Araip.F8CEG Araip.4817H Araip.G3PD3 Araip.FK11I Araip.G9XAZ Araip.UTZ6Y Araip.KC5UM Araip.P3N5L Araip.TVA39 Araip.UYE2H Araip.N0X6J Araip.77QU1 Araip.RNP08 Araip.WLV74 Araip.P35BF Araip.AIT8T Araip.SS4HT
Araip.R36GL Araip.57K1T Araip.G4NQA Araip.G982V Araip.12JM3 Araip.D1A27 Araip.63180 Araip.KP8LY Araip.AER6S Araip.28ENR Araip.VGI1V Araip.N12FG Araip.X2VEU Araip.Y5G34 Araip.1MD46 Araip.F2C6N Araip.MIY8R Araip.9HS91 Araip.PPB83 Araip.113HT Araip.I6KFJ Araip.Q66LB Araip.LLX1Z Araip.IH4BQ Araip.92EUJ
Araip.7YZ6A Araip.ZL90G Araip.IA30F Araip.BJ799 Araip.D7MXM Araip.4208R Araip.0V1I2 Araip.W6HCI Araip.E0NCA Araip.7V14Y Araip.8MC16 Araip.52YBX Araip.X33WA Araip.VV837 Araip.JSB88 Araip.Y51YY Araip.5H41Q Araip.N7IGZ Araip.DSE74 Araip.IJ253 Araip.XXV1L Araip.T4UIP Araip.7F9G9 Araip.9X8PV Araip.IHP01
Araip.00H39 Araip.T925M Araip.8K8UZ Araip.BZ64T Araip.H244F Araip.0CW1D Araip.PS98H Araip.I337R Araip.Z9VQ5 Araip.SS61C Araip.2Y1J3 Araip.71CN8 Araip.XM92S Araip.41CBY Araip.NH2EH Araip.R0QS3 Araip.A0ZLD Araip.W8QXB Araip.6F7K8 Araip.SS2UD Araip.20XGT Araip.77PG7 Araip.3JA1I Araip.0T7ES Araip.Q1UCS
Araip.JIB02 Araip.FYN1T Araip.YFE02 Araip.I7XUT Araip.K14MD Araip.A9HUB Araip.HG38Z Araip.DG90R Araip.HTU0A Araip.9D6D7 Araip.0Q8IW Araip.UI5T6 Araip.3A5TU Araip.P4BU2 Araip.80BVX Araip.80K4W Araip.CKT31 Araip.PJ656 Araip.4DS9Y Araip.MPF8R Araip.669GR Araip.K56L2 Araip.RM5G5 Araip.18PQK Araip.R4IQJ
Araip.F47JU Araip.RM8Z7 Araip.FU10G Araip.Z8ES3 Araip.N6N7A Araip.L7H39 Araip.DC7FR Araip.HF5JQ Araip.5V540 Araip.U2VGL Araip.4D681 Araip.J6D06 Araip.XJM6P Araip.W08D5 Araip.G8JZP Araip.NFB8F Araip.E0XSD Araip.MPI7G Araip.UHM0G Araip.EN4UY Araip.4U431 Araip.TK177 Araip.3E5FJ Araip.0Q45B Araip.M9ZRH
Araip.7T2XU Araip.Z7FQ7 Araip.AU0LR Araip.BKS1A Araip.7VS46 Araip.HB5LK Araip.SR92D Araip.I5UEL Araip.Z90GS Araip.X0CYU Araip.0M0NP Araip.2N7ZX Araip.N4NIE Araip.Z9C0B Araip.4LP0Y Araip.MMV43 Araip.V4JL2 Araip.H4E6K Araip.1TV32 Araip.6MU0G Araip.Z6UNC Araip.70P3T Araip.TF6DK Araip.T52LA Araip.VEJ7D
Araip.0Q7KJ Araip.GVH79 Araip.L8K4F Araip.QT8AM Araip.G1MI7 Araip.H9F54 Araip.FUR2B Araip.WRS65 Araip.VFW02 Araip.T3L7M Araip.50WH4 Araip.0YB7K Araip.RS2EU Araip.0L5SE Araip.252QI Araip.TL0AY Araip.3Y9L4 Araip.C5ZBE Araip.38PRS Araip.XK3E2 Araip.YL9AF Araip.AL2JW Araip.8B7U9 Araip.I47T4 Araip.QG2SQ
Araip.XRY2X Araip.N482C Araip.40NB7 Araip.HA1N2

Regulon: Araip.I1LYJ targets
